N(7)-methylguanine-tRNA biosynthesis in Caldichromatium japonicum

Class: tRNA modification. Proteins placed by automatic annotation (unreviewed entries).

Member: tRNA (guanine(46)-N(7))-methyltransferase (EC 2.1.1.33). Genes: trmB (GWK36_12235, A0A6G7VH80)
  guanosine(46) in tRNA + S-adenosyl-L-methionine = N(7)-methylguanosine(46) in tRNA + S-adenosyl-L-homocysteine [RHEA:42708]
